Organism: Lachnoanaerobaculum gingivalis. Proteins placed by automatic annotation (unreviewed entries).

Sub-pathway: L-asparagine from L-aspartate (ammonia route)
Step 1 of 1: aspartate--ammonia ligase (EC 6.3.1.1). Genes: asnA (EHV10_13970, A0A3P3QST6)
  L-aspartate + NH4(+) + ATP = L-asparagine + AMP + diphosphate + H(+) [RHEA:11372]

Pathway: L-asparagine biosynthesis (amino-acid biosynthesis) in Lachnoanaerobaculum gingivalis.
